DTDP-L-rhamnose biosynthesis in Algoriphagus aquimarinus

Class: Carbohydrate biosynthesis. Proteins placed by automatic annotation (unreviewed entries).

Member: dTDP-4-dehydrorhamnose 3,5-epimerase (EC 5.1.3.13). Genes: SAMN04489723_101214 (A0A1I0VIR8)
  dTDP-4-dehydro-6-deoxy-alpha-D-glucose = dTDP-4-dehydro-beta-L-rhamnose [RHEA:16969]
Member: dTDP-4-dehydrorhamnose reductase (EC 1.1.1.133). Genes: SAMN04489723_109149 (A0A1I1AW34), SAMN04489723_12242 (A0A1I1C9U3)
  dTDP-beta-L-rhamnose + NADP(+) = dTDP-4-dehydro-beta-L-rhamnose + NADPH + H(+) [RHEA:21796]
